beta-Alanine metabolism - Sphingobium xenophagum
KEGG pathway shyd00410
Organism: Sphingobium xenophagum (Prokaryotes > Bacteria > Alphaproteobacteria > Sphingobium)
Genes are placed on KEGG's reference pathway by orthology. The organism may not use every step.
Class: Metabolism > Metabolism of other amino acids

## Reactions
- Propenoyl-CoA <=> 3-Hydroxypropionyl-CoA. 3-Hydroxypropionyl-CoA <=> Propenoyl-CoA + H2O (R03045, EC 4.2.1.17). Catalysed by enoyl-CoA hydratase: CJD35_10885; 3-hydroxyacyl-CoA dehydrogenase / enoyl-CoA hydratase / 3-hydroxybutyryl-CoA epimerase: CJD35_10855, CJD35_15550.
- 3-Oxopropanoate => Acetyl-CoA. 3-Oxopropanoate + CoA + NAD+ <=> Acetyl-CoA + CO2 + NADH + H+ (R00705, EC 1.2.1.18, 1.2.1.27). Catalysed by malonate-semialdehyde dehydrogenase (acetylating) / methylmalonate-semialdehyde dehydrogenase: mmsA (CJD35_10920).
- 3-Oxopropanoate => Acetyl-CoA. 3-Oxopropanoate + CoA + NADP+ <=> Acetyl-CoA + CO2 + NADPH + H+ (R00706, EC 1.2.1.18). Catalysed by malonate-semialdehyde dehydrogenase (acetylating) / methylmalonate-semialdehyde dehydrogenase: mmsA.
- beta-Alanine => Pantothenate. ATP + (R)-Pantoate + beta-Alanine <=> AMP + Diphosphate + Pantothenate (R02473, EC 6.3.2.1). Catalysed by pantoate--beta-alanine ligase: CJD35_05650.
- 3-Aminopropanal => beta-Alanine. 3-Aminopropanal + NAD+ + H2O <=> beta-Alanine + NADH + H+ (R00904, EC 1.2.1.3). Catalysed by aldehyde dehydrogenase (NAD+): CJD35_08030, CJD35_15955, CJD35_16570, CJD35_17570, CJD35_17595.
- 4-Aminobutyraldehyde => 4-Aminobutanoate. 4-Aminobutyraldehyde + NAD+ + H2O <=> 4-Aminobutanoate + NADH + H+ (R02549, EC 1.2.1.3). Catalysed by aldehyde dehydrogenase (NAD+): CJD35_08030, CJD35_15955, CJD35_16570, CJD35_17570, CJD35_17595.

## Compounds on the reference map, across all species
Acetyl-CoA; L-Aspartate; Malonyl-CoA; beta-Alanine; Propanoyl-CoA; Uracil; L-Histidine; 3-Oxopropanoate; Spermidine; 4-Aminobutanoate; Malonate; Carnosine; 5,6-Dihydrouracil; 4-Aminobutyraldehyde; Spermine; Propynoate; Pantothenate; Propenoyl-CoA; 1,3-Diaminopropane; 3-Hydroxypropanoate; N-Acetyl-beta-alanine; beta-Alanyl-N(pi)-methyl-L-histidine; beta-Alanyl-CoA; 3-Ureidopropionate; D-4'-Phosphopantothenate; Quinolinate; beta-Alanyl-L-arginine; beta-Alanyl-L-lysine; 3-Aminopropanal; 3-Hydroxypropionyl-CoA; beta-Nitropropanoate; 3-Aminopropiononitrile

## Related pathways
- Fatty acid biosynthesis; Pyrimidine metabolism; Alanine, aspartate and glutamate metabolism; Arginine and proline metabolism; Cyanoamino acid metabolism; Propanoate metabolism; Pantothenate and CoA biosynthesis
